Organism: Polaribacter MED152, genome GCF_000152945.2 (Bacteroidota); 1 of 2 orthologous groups of one pathway present.

- AsnB, Asparagine synthetase B (glutamine-hydrolyzing) (COG0367; EC 6.3.5.4): MED152_RS12215 (WP_015482203.1, 534 aa)
  L-aspartate + L-glutamine + ATP + H2O = L-asparagine + L-glutamate + AMP + diphosphate + H(+)
Not found in this genome: AsnA (COG2502)

Pathway or system: Asparagine biosynthesis.
